Organism: Sulfurisphaera ohwakuensis. Proteins placed by automatic annotation (unreviewed entries).

Member: phosphoenolpyruvate carboxykinase (GTP) (EC 4.1.1.32). Genes: pckG (D1869_05475, A0A650CG18)
  oxaloacetate + GTP = phosphoenolpyruvate + GDP + CO2 [RHEA:10388]
Member: fructose-bisphosphatase (EC 3.1.3.11); fructose-bisphosphate aldolase (EC 4.1.2.13). Genes: fbp (D1869_01185, A0A650CDN1)
  beta-D-fructose 1,6-bisphosphate + H2O = beta-D-fructose 6-phosphate + phosphate [RHEA:11064]
  beta-D-fructose 1,6-bisphosphate = D-glyceraldehyde 3-phosphate + dihydroxyacetone phosphate [RHEA:14729]
Member: pyruvate, water dikinase (EC 2.7.9.2). Genes: D1869_03390 (A0A650CF00), ppsA (D1869_07190, A0A650CH24)
  pyruvate + ATP + H2O = phosphoenolpyruvate + AMP + phosphate + 2 H(+) [RHEA:11364]
Member: triose-phosphate isomerase (EC 5.3.1.1). Genes: tpiA (D1869_11145, A0A650CIW1)
  D-glyceraldehyde 3-phosphate = dihydroxyacetone phosphate [RHEA:18585]

Pathway: gluconeogenesis (carbohydrate biosynthesis) in Sulfurisphaera ohwakuensis.
